One subsystem of EMBL GEMs Phycicoccus cremeus CGMCC 1 6963, a genome-scale metabolic model of Phycicoccus cremeus CGMCC 1 6963: 3 reactions and 4 genes.
The model file names no subsystems; reactions are grouped by the subsystem or pathway that their identifiers have in BiGG, VMH, KEGG or MetaCyc, so a group may be only a fragment of its pathway.

1. ACP1 FMN, EC 3.1.3.2
   FMN + H2O => Phosphate + Riboflavin  (cytosol)
   Genes: WP_091761964.1

2. GTP cyclohydrolase II
   GTP + 3 H2O => Formate + 2 H+ + Diphosphate + 2 5 Diamino 6 hydroxy 4 5 phosphoribosylamino pyrimidine  (cytosol)
   Genes: WP_091756912.1 or WP_091760712.1

3. Diaminohydroxyphosphoribosylaminopyrimidine deaminase
   H+ + H2O + 2 5 Diamino 6 hydroxy 4 5 phosphoribosylamino pyrimidine => 5-Amino-6-(5'-phosphoribosylamino)uracil + Ammonium  (cytosol)
   Genes: WP_091760721.1

Genes: WP_091761964.1, WP_091760721.1, WP_091756912.1, WP_091760712.1

Subsystem: Riboflavin metabolism